AGORA2 Bacillus flexus 27Col1 1E: Benzoate degradation
Organism: Bacillus flexus 27Col1 1E
3 reactions and 7 genes.

reaction | equation | compartment | EC | gene rule | PMID
4-oxalocrotonate tautomerase | 2-Hydroxymuconate <=> 4-Oxalocrotonate | cytosol | 5.3.2.6 | g.209156.CDS.4008 or g.209156.CDS.5606 | -
4-carboxymuconolactone decarboxylase | 2-Carboxy-2,5-dihydro-5-oxofuran-2-acetate + proton => 5-Oxo-4,5-dihydrofuran-2-acetate + Carbon dioxide | cytosol | 4.1.1.44 | g.209156.CDS.1183 or g.209156.CDS.4292 or g.209156.CDS.2193 or g.209156.CDS.5345 | -
3-oxoadipate enol-lactone hydrolase | 5-Oxo-4,5-dihydrofuran-2-acetate + Water => 3-Oxoadipate + proton | cytosol | 3.1.1.24 | g.209156.CDS.3643 | -

Genes: g.209156.CDS.4008, g.209156.CDS.5606, g.209156.CDS.1183, g.209156.CDS.4292, g.209156.CDS.2193, g.209156.CDS.5345, g.209156.CDS.3643